A KEGG organism pathway
Organism: Candidatus Uabimicrobium helgolandensis (Prokaryotes > Bacteria > Planctomycetota > Uabimicrobium)
Genes are placed on KEGG's reference pathway by orthology. The organism may not use every step.

Interactions and regulation (reference wiring, genes placed by orthology)
* Key: -> activation, -| inhibition, => induced expression, =| repressed expression, --- binding, -+- dissociation, ..> indirect effect, -/- lost interaction, ... state change.
* UABHE_000933 [MMAB] -> Cob(II)alamin (binding/association)
* Cobamide coenzyme -> scpA/UABHE_001243 [MUT]
* Cobamide coenzyme --- meaB
* meaB --- scpA/UABHE_001243 [MUT]

Genes
* UABHE_000933: cob(I)yrinic acid a,c-diamide adenosyltransferase [K00798; EC 2.5.1.17]
* meaB (UABHE_004183): (GenBank) methylmalonyl Co-A mutase-associated GTPase MeaB [K07588; EC 3.6.5.-]
* UABHE_001243: methylmalonyl-CoA mutase family protein [K01847; EC 5.4.99.2]
* scpA (UABHE_004182): (GenBank) methylmalonyl-CoA mutase [K01847; EC 5.4.99.2]
* metH (UABHE_005475): (GenBank) methionine synthase [K00548; EC 2.1.1.13]

Name of this pathway: Cobalamin transport and metabolism - Candidatus Uabimicrobium helgolandensis
KEGG pathway uhl04980
Class: Organismal Systems > Digestive system
